UMP biosynthesis via salvage pathway in Mycobacterium senuense

Class: Pyrimidine metabolism. Proteins placed by automatic annotation (unreviewed entries).

Sub-pathway: UMP from uracil
Step 1 of 1: uracil phosphoribosyltransferase (EC 2.4.2.9). Genes: upp (MSEN_01750, A0A7I9XER0)
  UMP + diphosphate = 5-phospho-alpha-D-ribose 1-diphosphate + uracil [RHEA:13017]
